Coenzyme A biosynthesis in Deinococcus psychrotolerans

Class: Cofactor biosynthesis. Proteins placed by automatic annotation (unreviewed entries).

Sub-pathway: CoA from (R)-pantothenate
Step 1 of 5: pantothenate kinase (EC 2.7.1.33). Genes: coaX (EHF33_00010, A0A3G8Y7J1)
  (R)-pantothenate + ATP = (R)-4'-phosphopantothenate + ADP + H(+) [RHEA:16373]
Step 3 of 5: phosphopantothenoylcysteine decarboxylase (EC 4.1.1.36); phosphopantothenate--cysteine ligase (CTP) (EC 6.3.2.5). Genes: coaBC (EHF33_09250, A0A3G8YF32)
  N-[(R)-4-phosphopantothenoyl]-L-cysteine + H(+) = (R)-4'-phosphopantetheine + CO2 [RHEA:16793]
  (R)-4'-phosphopantothenate + L-cysteine + CTP = N-[(R)-4-phosphopantothenoyl]-L-cysteine + CMP + diphosphate + H(+) [RHEA:19397]
Step 4 of 5: pantetheine-phosphate adenylyltransferase (EC 2.7.7.3). Genes: coaD (EHF33_05200, A0A3G8YRD8)
  (R)-4'-phosphopantetheine + ATP + H(+) = 3'-dephospho-CoA + diphosphate [RHEA:19801]
Step 5 of 5: dephospho-CoA kinase (EC 2.7.1.24). Genes: coaE (EHF33_01735, A0A3G8YJK8)
  3'-dephospho-CoA + ATP = ADP + CoA + H(+) [RHEA:18245]
